Urea cycle in Cavia porcellus

Class: Nitrogen metabolism. Proteins placed by automatic annotation (unreviewed entries).

Sub-pathway: L-citrulline from L-ornithine and carbamoyl phosphate
Step 1 of 1: ornithine carbamoyltransferase (EC 2.1.3.3). Genes: Otc (H0VMH8)
  carbamoyl phosphate + L-ornithine = L-citrulline + phosphate + H(+) [RHEA:19513]

Sub-pathway: (N(omega)-L-arginino)succinate from L-aspartate and L-citrulline
Step 1 of 1: argininosuccinate synthase (EC 6.3.4.5). Genes: Ass1 (H0WCW8)
  L-citrulline + L-aspartate + ATP = 2-(N(omega)-L-arginino)succinate + AMP + diphosphate + H(+) [RHEA:10932]

Sub-pathway: L-arginine and fumarate from (N(omega)-L-arginino)succinate
Step 1 of 1: argininosuccinate lyase (EC 4.3.2.1). Genes: Asl (H0W752)
  2-(N(omega)-L-arginino)succinate = fumarate + L-arginine [RHEA:24020]

Sub-pathway: L-ornithine and urea from L-arginine
Step 1 of 1: arginase (EC 3.5.3.1). Genes: Arg2 (H0UZ41), Arg1 (H0WDG1)
  L-arginine + H2O = urea + L-ornithine [RHEA:20569]
